Protein lipoylation via endogenous pathway in Aeromonas salmonicida subsp. pectinolytica 34mel

Class: Protein modification. Proteins placed by automatic annotation (unreviewed entries).

Sub-pathway: protein N(6)-(lipoyl)lysine from octanoyl-[acyl-carrier-protein]
Step 1 of 2: lipoyl(octanoyl) transferase (EC 2.3.1.181). Genes: lipB (Asalp_36290, T0PTI7)
  octanoyl-[ACP] + L-lysyl-[protein] = N(6)-octanoyl-L-lysyl-[protein] + holo-[ACP] + H(+) [RHEA:17665]
Step 2 of 2: lipoyl synthase (EC 2.8.1.8). Genes: lipA (Asalp_36300, T0PFZ1)
  [[Fe-S] cluster scaffold protein carrying a second [4Fe-4S](2+) cluster] + N(6)-octanoyl-L-lysyl-[protein] + 2 oxidized [2Fe-2S]-[ferredoxin] + 2 S-adenosyl-L-methionine + 4 H(+) = [[Fe-S] cluster scaffold protein] + N(6)-[(R)-dihydrolipoyl]-L-lysyl-[protein] + 4 Fe(3+) + 2 hydrogen sulfide + 2 5'-deoxyadenosine + 2 L-methionine + 2 reduced [2Fe-2S]-[ferredoxin] [RHEA:16585]
